Guanine degradation in Onishia taeanensis

Class: Purine metabolism. Proteins placed by automatic annotation (unreviewed entries).

Sub-pathway: xanthine from guanine
Step 1 of 1: guanine deaminase (EC 3.5.4.3). Genes: SAMN05216571_103395 (A0A1G7QT65)
  guanine + H2O + H(+) = xanthine + NH4(+) [RHEA:14665]
